DNA replication in Oryza sativa Indica Group

Class: Genetic information processing. Proteins placed by automatic annotation (unreviewed entries).

Member: ribonucleoside-diphosphate reductase (EC 1.17.4.1). Genes: OsI_09340 (A2XAQ8), OsI_30411 (B8BCZ0)
  a 2'-deoxyribonucleoside 5'-diphosphate + [thioredoxin]-disulfide + H2O = a ribonucleoside 5'-diphosphate + [thioredoxin]-dithiol [RHEA:23252]
